# Valine, leucine and isoleucine degradation - Caldisericum exile
KEGG pathway cex00280
Organism: Caldisericum exile (Prokaryotes > Bacteria > Caldisericota > Caldisericum)
Derived from the reference map by orthology, which does not show that the pathway is active here.
Class: Metabolism > Amino acid metabolism

[Reactions]
- L-Leucine <=> 4-Methyl-2-oxopentanoate. L-Leucine + 2-Oxoglutarate <=> 4-Methyl-2-oxopentanoate + L-Glutamate (R01090, EC 2.6.1.42). Catalysed by branched-chain amino acid aminotransferase: ilvE (CSE_00070).
- Enzyme N6-(dihydrolipoyl)lysine => Enzyme N6-(lipoyl)lysine. Enzyme N6-(dihydrolipoyl)lysine + NAD+ <=> Enzyme N6-(lipoyl)lysine + NADH + H+ (R07618, EC 1.8.1.4). Catalysed by dihydrolipoyl dehydrogenase: lpd (CSE_03960).
- (S)-2-Methylbutanoyl-CoA => 2-Methylbut-2-enoyl-CoA. (S)-2-Methylbutanoyl-CoA + Acceptor <=> 2-Methylbut-2-enoyl-CoA + Reduced acceptor (R03172, EC 1.3.8.1). Catalysed by butyryl-CoA dehydrogenase: CSE_15010.
- 2-Methylpropanoyl-CoA => 2-Methylprop-2-enoyl-CoA. 2-Methylpropanoyl-CoA + Acceptor <=> 2-Methylprop-2-enoyl-CoA + Reduced acceptor (R02661, EC 1.3.8.1). Catalysed by butyryl-CoA dehydrogenase: CSE_15010.
- L-Valine <=> 3-Methyl-2-oxobutanoic acid. L-Valine + 2-Oxoglutarate <=> 3-Methyl-2-oxobutanoic acid + L-Glutamate (R01214, EC 2.6.1.42). Catalysed by branched-chain amino acid aminotransferase: ilvE.
- L-Isoleucine <=> (S)-3-Methyl-2-oxopentanoic acid. L-Isoleucine + 2-Oxoglutarate <=> (S)-3-Methyl-2-oxopentanoic acid + L-Glutamate (R02199, EC 2.6.1.42). Catalysed by branched-chain amino acid aminotransferase: ilvE.
- L-3-Aminoisobutanoate <=> (S)-Methylmalonate semialdehyde. L-3-Aminoisobutanoate + 2-Oxoglutarate <=> (S)-Methylmalonate semialdehyde + L-Glutamate (R04188, EC 2.6.1.22). Catalysed by 4-aminobutyrate aminotransferase / (S)-3-amino-2-methylpropionate transaminase / 5-aminovalerate transaminase: gabT (CSE_05910).
